Organism: Rattus norvegicus (translated from human by orthology)
Evidence: text mining, prediction, high-throughput screens or automatic expansion of pathway diagrams; not curated as such by hand

Text-mined or predicted regulation:
Cdk9 (Cyclin-dependent kinase 9) acts on [this gene product] [REACH, Sparser; PMID 22371709]
A0A0G2JSI8 induces transcription of [this gene product] [ExTRI; PMID 21068752]
Runx1 induces transcription of [this gene product] [ExTRI; PMID 22673192]
Tcf7l2 induces transcription of [this gene product] [TFactS, DoRothEA confidence D; PMID 12200448]
Transcription factors without a cited paper, each regulates transcription of [this gene product]: A0A0G2JXN7, A0A8I5ZMQ8, A6J8V5, A6JIQ4, A6K7B1, A6KID6, Batf, Bcl11a, E2f6, Ebf1, Ep300, Hnf4a, Hnf4g, Myc, Nfkb1, Pax5, Rad21, Rxra, Sp1, Spi1, Tcf12, Yy1 [ENCODE-distal]; A0A8I6A7Z0 [RegNetwork, TRED, DoRothEA confidence D]; Foxa1 [ENCODE-distal, PAZAR, DoRothEA confidence D]; Tfap2c [PAZAR, DoRothEA confidence D]

Target: Krt1
Identifier: A0A0G2JST3